Cell wall biosynthesis in Helicobacter pylori 26695
Subsystem of AGORA2 Helicobacter pylori 26695, a genome-scale metabolic model of Helicobacter pylori 26695, version 2.01. It holds 31 reactions and 15 genes.
Reactions are grouped by the subsystem they have in other AGORA2 strains.

reaction | equation | compartment | EC | gene rule | PMID
glucosamine-1-phosphate N-acetyltransferase | Acetyl-CoA + D-Glucosamine 1-phosphate -> N-Acetyl-D-glucosamine 1-phosphate + CoA + H+ | cytoplasm | 2.3.1.157 | 85962.8.713_5_4.peg | -
glutamine synthetase (uaaAgld) | ATP + Ammonium + Undecaprenyl-diphospho-N-acetylmuramoyl-(N-acetylglucosamine)-L-alanyl-D-glutamyl-L-lysyl-D-alanyl-D-alanine -> ADP + H+ + phosphate + Undecaprenyl-diphospho-N-acetylmuramoyl-(N-acetylglucosamine)-L-alanyl-D-glutaminyl-L-lysyl-D-alanyl-D-alanine | cytoplasm | 6.3.1.2 | 85962.8.peg.538 | -
Hexadecanoyl(palmitoyl)-glycerol-3-phosphate O-acyltransferase | Glycerol 3-phosphate + fa6coa,Iso-C16:0 CoA Isohexadecanoyl-CoA <-> 1-hexadecanoyl-sn-glycerol 3-phosphate + CoA | cytoplasm | - | 85962.8.peg.1585 and 85962.8.peg.211 | -
phosphoglucosamine mutase | D-Glucosamine 1-phosphate <-> D-Glucosamine 6-phosphate | cytoplasm | 5.4.2.10 | 85962.8.78_3.peg | -
Stearoyl-glycerol-3-phosphate O-acyltransferase | Glycerol 3-phosphate + Stearoyl-CoA (n-C18:0CoA) -> 1-octadecanoyl-sn-glycerol 3-phosphate + CoA | cytoplasm | - | 85962.8.peg.1585 and 85962.8.peg.211 | -
Tetradecanoyl-CoA(myristoyl)-glycerol-3-phosphate O-acyltransferase | Glycerol 3-phosphate + Tetradecanoyl-CoA (n-C14:0CoA) <-> 1-tetradecanoyl-sn-glycerol 3-phosphate + CoA | cytoplasm | - | 85962.8.peg.1585 and 85962.8.peg.211 | -
DTDP-4-Dehydrorhamnose 3, 5-Epimerase | dTDP-4-dehydro-6-deoxy-alpha-D-glucose(2-) -> dTDP-4-dehydro-6-deoxy-L-mannose(2-) | cytoplasm | 5.1.3.13 | - | -
myristoyl-lipoteichoic acid synthesis (n=24), linked, N-acetylglucosamine substituted | Myristoyllipoteichoic acid (n=24), linked, unsubstituted + 24 UDP-N-acetyl-alpha-D-glucosamine(2-) <-> 24 H+ + Myristoyllipoteichoic acid (n=24), linked, N-acetyl-D-glucosamine + 24 UDP | cytoplasm | 2.7.8.- | 85962.8.peg.1662 | -
palmitoyl-lipoteichoic acid synthesis (n=24), linked, N-acetylglucosamine substituted | Palmitoyllipoteichoic acid (n=24), linked, unsubstituted + 24 UDP-N-acetyl-alpha-D-glucosamine(2-) <-> 24 H+ + Palmitoyllipoteichoic acid (n=24), linked, N-acetyl-D-glucosamine + 24 UDP | cytoplasm | 2.7.8.- | 85962.8.peg.1662 | -
stearoyl-lipoteichoic acid synthesis (n=24), linked, N-acetylglucosamine substituted | Stearoyllipoteichoic acid (n=24), linked, unsubstituted + 24 UDP-N-acetyl-alpha-D-glucosamine(2-) <-> 24 H+ + Stearoyllipoteichoic acid (n=24), linked, N-acetyl-D-glucosamine + 24 UDP | cytoplasm | 2.7.8.- | 85962.8.peg.1662 | -
anteisopentadecanoyl-lipoteichoic acid synthesis (n=24), linked, N-acetylglucosamine substituted | Anteisopentadecanoyllipoteichoic acid (n=24), linked, unsubstituted + 24 UDP-N-acetyl-alpha-D-glucosamine(2-) <-> Anteisopentadecanoyllipoteichoic acid (n=24), linked, N-acetyl-D-glucosamine + 24 H+ + 24 UDP | cytoplasm | 2.7.8.- | 85962.8.peg.1662 | -
anteisoheptadecanoyl-lipoteichoic acid synthesis (n=24), linked, N-acetylglucosamine substituted | Anteisoheptadecanoyllipoteichoic acid (n=24), linked, unsubstituted + 24 UDP-N-acetyl-alpha-D-glucosamine(2-) <-> Anteisoheptadecanoyllipoteichoic acid (n=24), linked, N-acetyl-D-glucosamine + 24 H+ + 24 UDP | cytoplasm | 2.7.8.- | 85962.8.peg.1662 | -
isotetradecanoyl-lipoteichoic acid synthesis (n=24), linked, N-acetylglucosamine substituted | Isotetradecanoyllipoteichoic acid (n=24), linked, unsubstituted + 24 UDP-N-acetyl-alpha-D-glucosamine(2-) <-> 24 H+ + Isotetradecanoyllipoteichoic acid (n=24), linked, N-acetyl-D-glucosamine + 24 UDP | cytoplasm | 2.7.8.- | 85962.8.peg.1662 | -
isopentadecanoyl-lipoteichoic acid synthesis (n=24), linked, N-acetylglucosamine substituted | Isopentadecanoyllipoteichoic acid (n=24), linked, unsubstituted + 24 UDP-N-acetyl-alpha-D-glucosamine(2-) <-> 24 H+ + Isopentadecanoyllipoteichoic acid (n=24), linked, N-acetyl-D-glucosamine + 24 UDP | cytoplasm | 2.7.8.- | 85962.8.peg.1662 | -
isohexadecanoyl-lipoteichoic acid synthesis (n=24), linked, N-acetylglucosamine substituted | Isohexadecanoyllipoteichoic acid (n=24), linked, unsubstituted + 24 UDP-N-acetyl-alpha-D-glucosamine(2-) <-> 24 H+ + Isohexadecanoyllipoteichoic acid (n=24), linked, N-acetyl-D-glucosamine + 24 UDP | cytoplasm | 2.7.8.- | 85962.8.peg.1662 | -
isoheptadecanoyl-lipoteichoic acid synthesis (n=24), linked, N-acetylglucosamine substituted | Isoheptadecanoyllipoteichoic acid (n=24), linked, unsubstituted + 24 UDP-N-acetyl-alpha-D-glucosamine(2-) <-> 24 H+ + Isoheptadecanoyllipoteichoic acid (n=24), linked, N-acetyl-D-glucosamine + 24 UDP | cytoplasm | 2.7.8.- | 85962.8.peg.1662 | -
UDP-N-acetylenolpyruvoylglucosamine reductase | H+ + NADPH + UDP-N-acetyl-3-O-(1-carboxyvinyl)-D-glucosamine -> NADP+ + UDP-N-acetylmuramate | cytoplasm | 1.1.1.158 | 85962.8.peg.1487 | -
UDP-N-acetylmuramoyl-L-alanine synthetase | L-alanine + ATP + UDP-N-acetylmuramate -> ADP + H+ + phosphate + UDP-N-acetylmuramoyl-L-alanine | cytoplasm | 6.3.2.8 | 85962.8.peg.653 | -
UDP-N-acetylmuramoyl-L-alanyl-D-glutamate synthetase | ATP + D-Glutamate + UDP-N-acetylmuramoyl-L-alanine -> ADP + H+ + phosphate + UDP-N-acetylmuramoyl-L-alanyl-D-glutamate | cytoplasm | 6.3.2.9 | 85962.8.peg.520 | -
UDP-N-acetylmuramoyl-L-alanyl-D-glutamyl-meso-2,6-diaminopimelate synthetase | meso-2,6-Diaminoheptanedioate + ATP + UDP-N-acetylmuramoyl-L-alanyl-D-glutamate -> ADP + H+ + phosphate + UDP-N-acetylmuramoyl-L-alanyl-D-gamma-glutamyl-meso-2,6-diaminopimelate | cytoplasm | 6.3.2.13 | 85962.8.peg.1568 | -
UDP-N-acetylmuramoyl-L-alanyl-D-glutamyl-meso-2,6-diaminopimeloyl-D-alanyl-D-alanine synthetase | D-Alanyl-D-alanine + ATP + UDP-N-acetylmuramoyl-L-alanyl-D-gamma-glutamyl-meso-2,6-diaminopimelate -> ADP + H+ + phosphate + UDP-N-acetylmuramoyl-L-alanyl-D-glutamyl-meso-2,6-diaminopimeloyl-D-alanyl-D-alanine | cytoplasm | 6.3.2.15 | 85962.8.peg.772 | -
phospho-N-acetylmuramoyl-pentapeptide-transferase (meso-2,6-diaminopimelate) | Undecaprenyl phosphate + UDP-N-acetylmuramoyl-L-alanyl-D-glutamyl-meso-2,6-diaminopimeloyl-D-alanyl-D-alanine -> Undecaprenyl-diphospho-N-acetylmuramoyl-L-alanyl-D-glutamyl-meso-2,6-diaminopimeloyl-D-alanyl-D-alanine + UMP | cytoplasm | 2.7.8.13 | 85962.8.peg.519 | -
UDP-N-acetylglucosamine-N-acetylmuramyl-(pentapeptide)pyrophosphoryl-undecaprenol N-acetylglucosamine transferase | UDP-N-acetyl-alpha-D-glucosamine(2-) + Undecaprenyl-diphospho-N-acetylmuramoyl-L-alanyl-D-glutamyl-meso-2,6-diaminopimeloyl-D-alanyl-D-alanine -> H+ + Undecaprenyl-diphospho-N-acetylmuramoyl-(N-acetylglucosamine)-L-ala-D-glu-meso-2,6-diaminopimeloyl-D-ala-D-ala + UDP | cytoplasm | 2.4.1.227 | 85962.8.peg.1209 | -
glutamine synthetase (uaagmda) | ATP + Ammonium + Undecaprenyl-diphospho-N-acetylmuramoyl-(N-acetylglucosamine)-L-ala-D-glu-meso-2,6-diaminopimeloyl-D-ala-D-ala -> ADP + H+ + phosphate + Undecaprenyl-diphospho-N-acetylmuramoyl-(N-acetylglucosamine)-L-alanyl-D-glutaminyl-meso-2,6-diaminopimeloyl-D-alanyl-D-alanine | cytoplasm | 6.3.1.2 | 85962.8.peg.538 | -
Peptidoglycan subunit synthesis | Peptidoglycan polymer (n-1 subunits) + H+ + Undecaprenyl-diphospho-N-acetylmuramoyl-(N-acetylglucosamine)-L-ala-D-glu-meso-2,6-diaminopimeloyl-D-ala-D-ala -> Peptidoglycan polymer (n subunits) + CO2 + Undecaprenyl diphosphate | cytoplasm | - | 85962.8.peg.625 | -
undecaprenyl-diphosphatase | H2O + Undecaprenyl diphosphate -> H+ + phosphate + Undecaprenyl phosphate | cytoplasm | 3.6.1.27 | - | -
UDP-N-acetylglucosamine:undecaprenylphosphate N-acetylglucosamine -1-phosphate transferase | UDP-N-acetyl-alpha-D-glucosamine(2-) + Undecaprenyl phosphate -> UMP + Undecaprenyl diphospho N-acetyl-glucosamine | cytoplasm | 2.7.8.33 | 85962.8.peg.1662 | -
phospho-N-acetylmuramoyl-pentapeptide-transferase (gamma-glutamate) | UDP-N-acetylmuramoyl-L-alanyl-gamma-D-glutamyl-L-lysyl-D-alanyl-D-alanine + Undecaprenyl phosphate -> Undecaprenyl-diphospho-N-acetylmuramoyl-L-alanyl-gamma-D-glutamyl-L-lysyl-D-alanyl-D-alanine + UMP | cytoplasm | 2.7.8.13 | 85962.8.peg.519 | -
UDP-N-acetylglucosamine-N-acetylmuramyl-(pentapeptide)pyrophosphoryl-undecaprenol N-acetylglucosamine transferase | Undecaprenyl-diphospho-N-acetylmuramoyl-L-alanyl-gamma-D-glutamyl-L-lysyl-D-alanyl-D-alanine + UDP-N-acetyl-alpha-D-glucosamine(2-) -> H+ + Undecaprenyl-diphospho-N-acetylmuramoyl-(N-acetylglucosamine)-L-alanyl-gamma-D-glutamyl-L-lysyl-D-alanyl-D-alanine + UDP | cytoplasm | 2.4.1.227 | 85962.8.peg.1209 | -
glutamine synthetase (uaaGgla) | ATP + Ammonium + Undecaprenyl-diphospho-N-acetylmuramoyl-(N-acetylglucosamine)-L-alanyl-gamma-D-glutamyl-L-lysyl-D-alanyl-D-alanine -> ADP + H+ + phosphate + Undecaprenyl-diphospho-N-acetylmuramoyl-(N-acetylglucosamine)-L-alanyl-D-isoglutaminyl-L-lysyl-D-alanyl-D-alanine | cytoplasm | 6.3.1.2 | 85962.8.peg.538 | -
URFGTT | 2-Octaprenyl-6-methoxy-1,4-benzoquinone + S-Adenosyl-L-methionine -> 2-Octaprenyl-3-methyl-6-methoxy-1,4-benzoquinone + S-Adenosyl-L-homocysteine + H+ | cytoplasm | 2.1.1.- | 85962.8.1557_13.peg | -